Organism: Paramesorhizobium salinisoli. Proteins placed by automatic annotation (unreviewed entries).

Other members. Genes: DUT91_06325 (A0A368K7P6)

Pathway: S-adenosyl-L-methionine biosynthesis (amino-acid biosynthesis) in Paramesorhizobium salinisoli.
